One subsystem of ecMitoYeast_batch (mitoYeast-GEM), a genome-scale metabolic model of Saccharomyces cerevisiae S288C: 1018 reactions and 41 genes (part 5 of 9).

- 2.2584e-05 holo_prot_P40308 [cytoplasm] + pmet_r_3295 [lipid particle] → H+ [lipid particle] + oleate [lipid particle] + diglyceride (1-18:1, 2-18:1) [lipid particle]. TAG lipase (1-18:1, 2-18:1, 3-18:1), lipid particle (No3), encoded by TGL3.
- 2.2584e-05 holo_prot_Q12043 [cytoplasm] + pmet_r_3295 [lipid particle] → H+ [lipid particle] + oleate [lipid particle] + diglyceride (1-18:1, 2-18:1) [lipid particle]. TAG lipase (1-18:1, 2-18:1, 3-18:1), lipid particle (No4), encoded by TGL5.
- H2O [lipid particle] + phosphatidylcholine (1-16:0, 2-16:1) [lipid particle] + 2.2584e-05 holo_prot_P36165 [cytoplasm] → H+ [lipid particle] + palmitoleate [lipid particle] + 1-acylglycerophosphocholine (16:0) [lipid particle]. PC phospholipase A2 (1-16:0, 2-16:1), lipid particle (No1), encoded by TGL4.
- H2O [lipid particle] + phosphatidylcholine (1-16:1, 2-16:1) [lipid particle] + 2.2584e-05 holo_prot_P36165 [cytoplasm] → H+ [lipid particle] + palmitoleate [lipid particle] + 1-acylglycerophosphocholine (16:1) [lipid particle]. PC phospholipase A2 (1-16:1, 2-16:1), lipid particle (No1), encoded by TGL4.
- H2O [lipid particle] + phosphatidylcholine (1-18:0, 2-16:1) [lipid particle] + 2.2584e-05 holo_prot_P36165 [cytoplasm] → H+ [lipid particle] + palmitoleate [lipid particle] + 1-acylglycerophosphocholine (18:0) [lipid particle]. PC phospholipase A2 (1-18:0, 2-16:1), lipid particle (No1), encoded by TGL4.
- H2O [lipid particle] + phosphatidylcholine (1-18:1, 2-16:1) [lipid particle] + 2.2584e-05 holo_prot_P36165 [cytoplasm] → H+ [lipid particle] + palmitoleate [lipid particle] + 1-acylglycerophosphocholine (18:1) [lipid particle]. PC phospholipase A2 (1-18:1, 2-16:1), lipid particle (No1), encoded by TGL4.
- H2O [lipid particle] + phosphatidylcholine (1-16:0, 2-18:1) [lipid particle] + 2.2584e-05 holo_prot_P36165 [cytoplasm] → H+ [lipid particle] + oleate [lipid particle] + 1-acylglycerophosphocholine (16:0) [lipid particle]. PC phospholipase A2 (1-16:0, 2-18:1), lipid particle (No1), encoded by TGL4.
- H2O [lipid particle] + phosphatidylcholine (1-16:1, 2-18:1) [lipid particle] + 2.2584e-05 holo_prot_P36165 [cytoplasm] → H+ [lipid particle] + oleate [lipid particle] + 1-acylglycerophosphocholine (16:1) [lipid particle]. PC phospholipase A2 (1-16:1, 2-18:1), lipid particle (No1), encoded by TGL4.
- H2O [lipid particle] + phosphatidylcholine (1-18:0, 2-18:1) [lipid particle] + 2.2584e-05 holo_prot_P36165 [cytoplasm] → H+ [lipid particle] + oleate [lipid particle] + 1-acylglycerophosphocholine (18:0) [lipid particle]. PC phospholipase A2 (1-18:0, 2-18:1), lipid particle (No1), encoded by TGL4.
- H2O [lipid particle] + phosphatidylcholine (1-18:1, 2-18:1) [lipid particle] + 2.2584e-05 holo_prot_P36165 [cytoplasm] → H+ [lipid particle] + oleate [lipid particle] + 1-acylglycerophosphocholine (18:1) [lipid particle]. PC phospholipase A2 (1-18:1, 2-18:1), lipid particle (No1), encoded by TGL4.
- H2O [lipid particle] + phosphatidylethanolamine (1-16:0, 2-16:1) [lipid particle] + 2.2584e-05 holo_prot_P36165 [cytoplasm] → H+ [lipid particle] + palmitoleate [lipid particle] + 1-acylglycerophosphoethanolamine (16:0) [lipid particle]. PE phospholipase A2 (1-16:0, 2-16:1), lipid particle (No1), encoded by TGL4.
- H2O [lipid particle] + phosphatidylethanolamine (1-16:1, 2-16:1) [lipid particle] + 2.2584e-05 holo_prot_P36165 [cytoplasm] → H+ [lipid particle] + palmitoleate [lipid particle] + 1-acylglycerophosphoethanolamine (16:1) [lipid particle]. PE phospholipase A2 (1-16:1, 2-16:1), lipid particle (No1), encoded by TGL4.
- H2O [lipid particle] + phosphatidylethanolamine (1-18:0, 2-16:1) [lipid particle] + 2.2584e-05 holo_prot_P36165 [cytoplasm] → H+ [lipid particle] + palmitoleate [lipid particle] + 1-acylglycerophosphoethanolamine (18:0) [lipid particle]. PE phospholipase A2 (1-18:0, 2-16:1), lipid particle (No1), encoded by TGL4.
- H2O [lipid particle] + phosphatidylethanolamine (1-18:1, 2-16:1) [lipid particle] + 2.2584e-05 holo_prot_P36165 [cytoplasm] → H+ [lipid particle] + palmitoleate [lipid particle] + 1-acylglycerophosphoethanolamine (18:1) [lipid particle]. PE phospholipase A2 (1-18:1, 2-16:1), lipid particle (No1), encoded by TGL4.
- H2O [lipid particle] + phosphatidylethanolamine (1-16:0, 2-18:1) [lipid particle] + 2.2584e-05 holo_prot_P36165 [cytoplasm] → H+ [lipid particle] + oleate [lipid particle] + 1-acylglycerophosphoethanolamine (16:0) [lipid particle]. PE phospholipase A2 (1-16:0, 2-18:1), lipid particle (No1), encoded by TGL4.
- H2O [lipid particle] + phosphatidylethanolamine (1-16:1, 2-18:1) [lipid particle] + 2.2584e-05 holo_prot_P36165 [cytoplasm] → H+ [lipid particle] + oleate [lipid particle] + 1-acylglycerophosphoethanolamine (16:1) [lipid particle]. PE phospholipase A2 (1-16:1, 2-18:1), lipid particle (No1), encoded by TGL4.
- H2O [lipid particle] + phosphatidylethanolamine (1-18:0, 2-18:1) [lipid particle] + 2.2584e-05 holo_prot_P36165 [cytoplasm] → H+ [lipid particle] + oleate [lipid particle] + 1-acylglycerophosphoethanolamine (18:0) [lipid particle]. PE phospholipase A2 (1-18:0, 2-18:1), lipid particle (No1), encoded by TGL4.
- H2O [lipid particle] + phosphatidylethanolamine (1-18:1, 2-18:1) [lipid particle] + 2.2584e-05 holo_prot_P36165 [cytoplasm] → H+ [lipid particle] + oleate [lipid particle] + 1-acylglycerophosphoethanolamine (18:1) [lipid particle]. PE phospholipase A2 (1-18:1, 2-18:1), lipid particle (No1), encoded by TGL4.
- phosphatidate (1-16:0, 2-16:1) [mitochondrial membrane] + CTP [mitochondrial membrane] + H+ [mitochondrial membrane] + 3.1141e-05 holo_prot_P53230 [mitochondrion] → diphosphate [mitochondrial membrane] + CDP-diacylglycerol (1-16:0, 2-16:1) [mitochondrial membrane]. CDP-diacylglycerol synthase (1-16:0, 2-16:1), mitochondrial membrane (No1), encoded by TAM41.
- CDP-diacylglycerol (1-16:0, 2-16:1) [mitochondrial membrane] + glycerol 3-phosphate [mitochondrial membrane] + 0.00011871 holo_prot_P25578 [mitochondrion] → H+ [mitochondrial membrane] + CMP [mitochondrial membrane] + 3-(3-sn-phosphatidyl)-sn-glycerol 1-phosphate (1-16:0, 2-16:1) [mitochondrial membrane]. phosphatidylglycerolphosphate synthase (1-16:0, 2-16:1), mitochondrial membrane (No1), encoded by PGS1.
- 3-(3-sn-phosphatidyl)-sn-glycerol 1-phosphate (1-16:0, 2-16:1) [mitochondrial membrane] + H2O [mitochondrial membrane] + 1.1574e-05 holo_prot_P38812 [mitochondrion] → phosphatidylglycerol (1-16:0, 2-16:1) [mitochondrial membrane] + phosphate [mitochondrial membrane]. PGP phosphatase (1-16:0, 2-16:1), mitochondrial membrane (No1), encoded by GEP4.
- CDP-diacylglycerol (1-16:0, 2-16:1) + phosphatidylglycerol (1-16:0, 2-16:1) + 0.13537 holo_prot_Q07560 → H+ + CMP + cardiolipin (1-16:0, 2-16:1, 3-16:0, 4-16:1) in the mitochondrial membrane. CL synthase (1-16:0, 2-16:1, 3-16:0, 4-16:1), mitochondrial membrane (No1), encoded by CRD1.
- H2O [mitochondrial membrane] + cardiolipin (1-16:0, 2-16:1, 3-16:0, 4-16:1) [mitochondrial membrane] + 1.7253e-06 holo_prot_P53264 [mitochondrion] → H+ [mitochondrial membrane] + monolysocardiolipin (2-16:1, 3-16:0, 4-16:1) [mitochondrial membrane] + palmitate [mitochondrial membrane]. CL (1-16:0, 2-16:1, 3-16:0, 4-16:1) phospholipase (1-position), mitochondrial membrane (No1), encoded by CLD1.
- monolysocardiolipin (2-16:1, 3-16:0, 4-16:1) + phosphatidylcholine (1-16:0, 2-16:1) + 8.2305e-06 holo_prot_Q06510 → cardiolipin (1-16:1, 2-16:1, 3-16:0, 4-16:1) + 1-acylglycerophosphocholine (16:0) in the mitochondrial membrane. MLCL (2-16:1, 3-16:0, 4-16:1):PC (1-16:0, 2-16:1) acyltransferase, mitochondrial membrane (No1), encoded by TAZ1.
- H2O [mitochondrial membrane] + cardiolipin (1-16:1, 2-16:1, 3-16:0, 4-16:1) [mitochondrial membrane] + 1.7253e-06 holo_prot_P53264 [mitochondrion] → H+ [mitochondrial membrane] + palmitate [mitochondrial membrane] + monolysocardiolipin (1-16:1, 2-16:1, 4-16:1) [mitochondrial membrane]. CL (1-16:1, 2-16:1, 3-16:0, 4-16:1) phospholipase (3-position), mitochondrial membrane (No1), encoded by CLD1.
- monolysocardiolipin (1-16:1, 2-16:1, 4-16:1) + phosphatidylcholine (1-16:0, 2-16:1) + 8.2305e-06 holo_prot_Q06510 → cardiolipin (1-16:1, 2-16:1, 3-16:1, 4-16:1) + 1-acylglycerophosphocholine (16:0) in the mitochondrial membrane. MLCL (1-16:1, 2-16:1, 4-16:1):PC (1-16:0, 2-16:1) acyltransferase, mitochondrial membrane (No1), encoded by TAZ1.
- cardiolipin (1-16:1, 2-16:1, 3-16:1, 4-16:1) + 1-acylglycerophosphocholine (16:0) + 8.2305e-06 holo_prot_Q06510 → monolysocardiolipin (2-16:1, 3-16:1, 4-16:1) + phosphatidylcholine (1-16:0, 2-16:1) in the mitochondrial membrane. MLCL (2-16:1, 3-16:1, 4-16:1):PC (1-16:0, 2-16:1) acyltransferase, mitochondrial membrane (reversible) (No1), encoded by TAZ1.
- monolysocardiolipin (2-16:1, 3-16:1, 4-16:1) + phosphatidylcholine (1-16:0, 2-16:1) + 8.2305e-06 holo_prot_Q06510 → cardiolipin (1-16:1, 2-16:1, 3-16:1, 4-16:1) + 1-acylglycerophosphocholine (16:0) in the mitochondrial membrane. MLCL (2-16:1, 3-16:1, 4-16:1):PC (1-16:0, 2-16:1) acyltransferase, mitochondrial membrane (No1), encoded by TAZ1.
- cardiolipin (1-16:1, 2-16:1, 3-16:1, 4-16:1) + 1-acylglycerophosphocholine (16:1) + 8.2305e-06 holo_prot_Q06510 → monolysocardiolipin (2-16:1, 3-16:1, 4-16:1) + phosphatidylcholine (1-16:1, 2-16:1) in the mitochondrial membrane. MLCL (2-16:1, 3-16:1, 4-16:1):PC (1-16:1, 2-16:1) acyltransferase, mitochondrial membrane (reversible) (No1), encoded by TAZ1.
- monolysocardiolipin (2-16:1, 3-16:1, 4-16:1) + phosphatidylcholine (1-16:1, 2-16:1) + 8.2305e-06 holo_prot_Q06510 → cardiolipin (1-16:1, 2-16:1, 3-16:1, 4-16:1) + 1-acylglycerophosphocholine (16:1) in the mitochondrial membrane. MLCL (2-16:1, 3-16:1, 4-16:1):PC (1-16:1, 2-16:1) acyltransferase, mitochondrial membrane (No1), encoded by TAZ1.
- cardiolipin (1-16:1, 2-16:1, 3-16:1, 4-16:1) + 1-acylglycerophosphocholine (18:0) + 8.2305e-06 holo_prot_Q06510 → monolysocardiolipin (2-16:1, 3-16:1, 4-16:1) + phosphatidylcholine (1-18:0, 2-16:1) in the mitochondrial membrane. MLCL (2-16:1, 3-16:1, 4-16:1):PC (1-18:0, 2-16:1) acyltransferase, mitochondrial membrane (reversible) (No1), encoded by TAZ1.
- monolysocardiolipin (2-16:1, 3-16:1, 4-16:1) + phosphatidylcholine (1-18:0, 2-16:1) + 8.2305e-06 holo_prot_Q06510 → cardiolipin (1-16:1, 2-16:1, 3-16:1, 4-16:1) + 1-acylglycerophosphocholine (18:0) in the mitochondrial membrane. MLCL (2-16:1, 3-16:1, 4-16:1):PC (1-18:0, 2-16:1) acyltransferase, mitochondrial membrane (No1), encoded by TAZ1.
- cardiolipin (1-16:1, 2-16:1, 3-16:1, 4-16:1) + 1-acylglycerophosphocholine (18:1) + 8.2305e-06 holo_prot_Q06510 → monolysocardiolipin (2-16:1, 3-16:1, 4-16:1) + phosphatidylcholine (1-18:1, 2-16:1) in the mitochondrial membrane. MLCL (2-16:1, 3-16:1, 4-16:1):PC (1-18:1, 2-16:1) acyltransferase, mitochondrial membrane (reversible) (No1), encoded by TAZ1.
- monolysocardiolipin (2-16:1, 3-16:1, 4-16:1) + phosphatidylcholine (1-18:1, 2-16:1) + 8.2305e-06 holo_prot_Q06510 → cardiolipin (1-16:1, 2-16:1, 3-16:1, 4-16:1) + 1-acylglycerophosphocholine (18:1) in the mitochondrial membrane. MLCL (2-16:1, 3-16:1, 4-16:1):PC (1-18:1, 2-16:1) acyltransferase, mitochondrial membrane (No1), encoded by TAZ1.
- cardiolipin (1-16:1, 2-16:1, 3-16:1, 4-16:1) + 1-acylglycerophosphocholine (16:0) + 8.2305e-06 holo_prot_Q06510 → monolysocardiolipin (1-16:1, 2-16:1, 4-16:1) + phosphatidylcholine (1-16:0, 2-16:1) in the mitochondrial membrane. MLCL (1-16:1, 2-16:1, 4-16:1):PC (1-16:0, 2-16:1) acyltransferase, mitochondrial membrane (reversible) (No1), encoded by TAZ1.
- monolysocardiolipin (1-16:1, 2-16:1, 4-16:1) + phosphatidylcholine (1-16:1, 2-16:1) + 8.2305e-06 holo_prot_Q06510 → cardiolipin (1-16:1, 2-16:1, 3-16:1, 4-16:1) + 1-acylglycerophosphocholine (16:1) in the mitochondrial membrane. MLCL (1-16:1, 2-16:1, 4-16:1):PC (1-16:1, 2-16:1) acyltransferase, mitochondrial membrane (No1), encoded by TAZ1.
- cardiolipin (1-16:1, 2-16:1, 3-16:1, 4-16:1) + 1-acylglycerophosphocholine (16:1) + 8.2305e-06 holo_prot_Q06510 → monolysocardiolipin (1-16:1, 2-16:1, 4-16:1) + phosphatidylcholine (1-16:1, 2-16:1) in the mitochondrial membrane. MLCL (1-16:1, 2-16:1, 4-16:1):PC (1-16:1, 2-16:1) acyltransferase, mitochondrial membrane (reversible) (No1), encoded by TAZ1.
- monolysocardiolipin (1-16:1, 2-16:1, 4-16:1) + phosphatidylcholine (1-18:0, 2-16:1) + 8.2305e-06 holo_prot_Q06510 → cardiolipin (1-16:1, 2-16:1, 3-16:1, 4-16:1) + 1-acylglycerophosphocholine (18:0) in the mitochondrial membrane. MLCL (1-16:1, 2-16:1, 4-16:1):PC (1-18:0, 2-16:1) acyltransferase, mitochondrial membrane (No1), encoded by TAZ1.
- cardiolipin (1-16:1, 2-16:1, 3-16:1, 4-16:1) + 1-acylglycerophosphocholine (18:0) + 8.2305e-06 holo_prot_Q06510 → monolysocardiolipin (1-16:1, 2-16:1, 4-16:1) + phosphatidylcholine (1-18:0, 2-16:1) in the mitochondrial membrane. MLCL (1-16:1, 2-16:1, 4-16:1):PC (1-18:0, 2-16:1) acyltransferase, mitochondrial membrane (reversible) (No1), encoded by TAZ1.
- monolysocardiolipin (1-16:1, 2-16:1, 4-16:1) + phosphatidylcholine (1-18:1, 2-16:1) + 8.2305e-06 holo_prot_Q06510 → cardiolipin (1-16:1, 2-16:1, 3-16:1, 4-16:1) + 1-acylglycerophosphocholine (18:1) in the mitochondrial membrane. MLCL (1-16:1, 2-16:1, 4-16:1):PC (1-18:1, 2-16:1) acyltransferase, mitochondrial membrane (No1), encoded by TAZ1.
- cardiolipin (1-16:1, 2-16:1, 3-16:1, 4-16:1) + 1-acylglycerophosphocholine (18:1) + 8.2305e-06 holo_prot_Q06510 → monolysocardiolipin (1-16:1, 2-16:1, 4-16:1) + phosphatidylcholine (1-18:1, 2-16:1) in the mitochondrial membrane. MLCL (1-16:1, 2-16:1, 4-16:1):PC (1-18:1, 2-16:1) acyltransferase, mitochondrial membrane (reversible) (No1), encoded by TAZ1.
- monolysocardiolipin (1-16:1, 2-16:1, 4-16:1) + phosphatidylcholine (1-16:0, 2-18:1) + 8.2305e-06 holo_prot_Q06510 → cardiolipin (1-16:1, 2-16:1, 3-18:1, 4-16:1) + 1-acylglycerophosphocholine (16:0) in the mitochondrial membrane. MLCL (1-16:1, 2-16:1, 4-16:1):PC (1-16:0, 2-18:1) acyltransferase, mitochondrial membrane (No1), encoded by TAZ1.
- cardiolipin (1-16:1, 2-16:1, 3-18:1, 4-16:1) + 1-acylglycerophosphocholine (16:0) + 8.2305e-06 holo_prot_Q06510 → monolysocardiolipin (2-16:1, 3-18:1, 4-16:1) + phosphatidylcholine (1-16:0, 2-16:1) in the mitochondrial membrane. MLCL (2-16:1, 3-18:1, 4-16:1):PC (1-16:0, 2-16:1) acyltransferase, mitochondrial membrane (reversible) (No1), encoded by TAZ1.
- monolysocardiolipin (2-16:1, 3-18:1, 4-16:1) + phosphatidylcholine (1-16:0, 2-16:1) + 8.2305e-06 holo_prot_Q06510 → cardiolipin (1-16:1, 2-16:1, 3-18:1, 4-16:1) + 1-acylglycerophosphocholine (16:0) in the mitochondrial membrane. MLCL (2-16:1, 3-18:1, 4-16:1):PC (1-16:0, 2-16:1) acyltransferase, mitochondrial membrane (No1), encoded by TAZ1.
- cardiolipin (1-16:1, 2-16:1, 3-18:1, 4-16:1) + 1-acylglycerophosphocholine (16:1) + 8.2305e-06 holo_prot_Q06510 → monolysocardiolipin (2-16:1, 3-18:1, 4-16:1) + phosphatidylcholine (1-16:1, 2-16:1) in the mitochondrial membrane. MLCL (2-16:1, 3-18:1, 4-16:1):PC (1-16:1, 2-16:1) acyltransferase, mitochondrial membrane (reversible) (No1), encoded by TAZ1.
- monolysocardiolipin (2-16:1, 3-18:1, 4-16:1) + phosphatidylcholine (1-16:1, 2-16:1) + 8.2305e-06 holo_prot_Q06510 → cardiolipin (1-16:1, 2-16:1, 3-18:1, 4-16:1) + 1-acylglycerophosphocholine (16:1) in the mitochondrial membrane. MLCL (2-16:1, 3-18:1, 4-16:1):PC (1-16:1, 2-16:1) acyltransferase, mitochondrial membrane (No1), encoded by TAZ1.
- cardiolipin (1-16:1, 2-16:1, 3-18:1, 4-16:1) + 1-acylglycerophosphocholine (18:0) + 8.2305e-06 holo_prot_Q06510 → monolysocardiolipin (2-16:1, 3-18:1, 4-16:1) + phosphatidylcholine (1-18:0, 2-16:1) in the mitochondrial membrane. MLCL (2-16:1, 3-18:1, 4-16:1):PC (1-18:0, 2-16:1) acyltransferase, mitochondrial membrane (reversible) (No1), encoded by TAZ1.
- monolysocardiolipin (2-16:1, 3-18:1, 4-16:1) + phosphatidylcholine (1-18:0, 2-16:1) + 8.2305e-06 holo_prot_Q06510 → cardiolipin (1-16:1, 2-16:1, 3-18:1, 4-16:1) + 1-acylglycerophosphocholine (18:0) in the mitochondrial membrane. MLCL (2-16:1, 3-18:1, 4-16:1):PC (1-18:0, 2-16:1) acyltransferase, mitochondrial membrane (No1), encoded by TAZ1.
- cardiolipin (1-16:1, 2-16:1, 3-18:1, 4-16:1) + 1-acylglycerophosphocholine (18:1) + 8.2305e-06 holo_prot_Q06510 → monolysocardiolipin (2-16:1, 3-18:1, 4-16:1) + phosphatidylcholine (1-18:1, 2-16:1) in the mitochondrial membrane. MLCL (2-16:1, 3-18:1, 4-16:1):PC (1-18:1, 2-16:1) acyltransferase, mitochondrial membrane (reversible) (No1), encoded by TAZ1.
- monolysocardiolipin (2-16:1, 3-18:1, 4-16:1) + phosphatidylcholine (1-18:1, 2-16:1) + 8.2305e-06 holo_prot_Q06510 → cardiolipin (1-16:1, 2-16:1, 3-18:1, 4-16:1) + 1-acylglycerophosphocholine (18:1) in the mitochondrial membrane. MLCL (2-16:1, 3-18:1, 4-16:1):PC (1-18:1, 2-16:1) acyltransferase, mitochondrial membrane (No1), encoded by TAZ1.
- cardiolipin (1-16:1, 2-16:1, 3-18:1, 4-16:1) + 1-acylglycerophosphocholine (16:0) + 8.2305e-06 holo_prot_Q06510 → monolysocardiolipin (1-16:1, 2-16:1, 4-16:1) + phosphatidylcholine (1-16:0, 2-18:1) in the mitochondrial membrane. MLCL (1-16:1, 2-16:1, 4-16:1):PC (1-16:0, 2-18:1) acyltransferase, mitochondrial membrane (reversible) (No1), encoded by TAZ1.
- monolysocardiolipin (1-16:1, 2-16:1, 4-16:1) + phosphatidylcholine (1-16:1, 2-18:1) + 8.2305e-06 holo_prot_Q06510 → cardiolipin (1-16:1, 2-16:1, 3-18:1, 4-16:1) + 1-acylglycerophosphocholine (16:1) in the mitochondrial membrane. MLCL (1-16:1, 2-16:1, 4-16:1):PC (1-16:1, 2-18:1) acyltransferase, mitochondrial membrane (No1), encoded by TAZ1.
- cardiolipin (1-16:1, 2-16:1, 3-18:1, 4-16:1) + 1-acylglycerophosphocholine (16:1) + 8.2305e-06 holo_prot_Q06510 → monolysocardiolipin (1-16:1, 2-16:1, 4-16:1) + phosphatidylcholine (1-16:1, 2-18:1) in the mitochondrial membrane. MLCL (1-16:1, 2-16:1, 4-16:1):PC (1-16:1, 2-18:1) acyltransferase, mitochondrial membrane (reversible) (No1), encoded by TAZ1.
- monolysocardiolipin (1-16:1, 2-16:1, 4-16:1) + phosphatidylcholine (1-18:0, 2-18:1) + 8.2305e-06 holo_prot_Q06510 → cardiolipin (1-16:1, 2-16:1, 3-18:1, 4-16:1) + 1-acylglycerophosphocholine (18:0) in the mitochondrial membrane. MLCL (1-16:1, 2-16:1, 4-16:1):PC (1-18:0, 2-18:1) acyltransferase, mitochondrial membrane (No1), encoded by TAZ1.
- cardiolipin (1-16:1, 2-16:1, 3-18:1, 4-16:1) + 1-acylglycerophosphocholine (18:0) + 8.2305e-06 holo_prot_Q06510 → monolysocardiolipin (1-16:1, 2-16:1, 4-16:1) + phosphatidylcholine (1-18:0, 2-18:1) in the mitochondrial membrane. MLCL (1-16:1, 2-16:1, 4-16:1):PC (1-18:0, 2-18:1) acyltransferase, mitochondrial membrane (reversible) (No1), encoded by TAZ1.
- monolysocardiolipin (1-16:1, 2-16:1, 4-16:1) + phosphatidylcholine (1-18:1, 2-18:1) + 8.2305e-06 holo_prot_Q06510 → cardiolipin (1-16:1, 2-16:1, 3-18:1, 4-16:1) + 1-acylglycerophosphocholine (18:1) in the mitochondrial membrane. MLCL (1-16:1, 2-16:1, 4-16:1):PC (1-18:1, 2-18:1) acyltransferase, mitochondrial membrane (No1), encoded by TAZ1.
- cardiolipin (1-16:1, 2-16:1, 3-18:1, 4-16:1) + 1-acylglycerophosphocholine (18:1) + 8.2305e-06 holo_prot_Q06510 → monolysocardiolipin (1-16:1, 2-16:1, 4-16:1) + phosphatidylcholine (1-18:1, 2-18:1) in the mitochondrial membrane. MLCL (1-16:1, 2-16:1, 4-16:1):PC (1-18:1, 2-18:1) acyltransferase, mitochondrial membrane (reversible) (No1), encoded by TAZ1.
- monolysocardiolipin (2-16:1, 3-16:0, 4-16:1) + phosphatidylcholine (1-18:1, 2-18:1) + 8.2305e-06 holo_prot_Q06510 → cardiolipin (1-18:1, 2-16:1, 3-16:0, 4-16:1) + 1-acylglycerophosphocholine (18:1) in the mitochondrial membrane. MLCL (2-16:1, 3-16:0, 4-16:1):PC (1-18:1, 2-18:1) acyltransferase, mitochondrial membrane (No1), encoded by TAZ1.
- H2O [mitochondrial membrane] + cardiolipin (1-18:1, 2-16:1, 3-16:0, 4-16:1) [mitochondrial membrane] + 1.7253e-06 holo_prot_P53264 [mitochondrion] → H+ [mitochondrial membrane] + palmitate [mitochondrial membrane] + monolysocardiolipin (1-18:1, 2-16:1, 4-16:1) [mitochondrial membrane]. CL (1-18:1, 2-16:1, 3-16:0, 4-16:1) phospholipase (3-position), mitochondrial membrane (No1), encoded by CLD1.
- monolysocardiolipin (1-18:1, 2-16:1, 4-16:1) + phosphatidylcholine (1-16:0, 2-16:1) + 8.2305e-06 holo_prot_Q06510 → cardiolipin (1-18:1, 2-16:1, 3-16:1, 4-16:1) + 1-acylglycerophosphocholine (16:0) in the mitochondrial membrane. MLCL (1-18:1, 2-16:1, 4-16:1):PC (1-16:0, 2-16:1) acyltransferase, mitochondrial membrane (No1), encoded by TAZ1.
- cardiolipin (1-18:1, 2-16:1, 3-16:1, 4-16:1) + 1-acylglycerophosphocholine (16:0) + 8.2305e-06 holo_prot_Q06510 → monolysocardiolipin (2-16:1, 3-16:1, 4-16:1) + phosphatidylcholine (1-16:0, 2-18:1) in the mitochondrial membrane. MLCL (2-16:1, 3-16:1, 4-16:1):PC (1-16:0, 2-18:1) acyltransferase, mitochondrial membrane (reversible) (No1), encoded by TAZ1.
- monolysocardiolipin (2-16:1, 3-16:1, 4-16:1) + phosphatidylcholine (1-16:0, 2-18:1) + 8.2305e-06 holo_prot_Q06510 → cardiolipin (1-18:1, 2-16:1, 3-16:1, 4-16:1) + 1-acylglycerophosphocholine (16:0) in the mitochondrial membrane. MLCL (2-16:1, 3-16:1, 4-16:1):PC (1-16:0, 2-18:1) acyltransferase, mitochondrial membrane (No1), encoded by TAZ1.
- cardiolipin (1-18:1, 2-16:1, 3-16:1, 4-16:1) + 1-acylglycerophosphocholine (16:1) + 8.2305e-06 holo_prot_Q06510 → monolysocardiolipin (2-16:1, 3-16:1, 4-16:1) + phosphatidylcholine (1-16:1, 2-18:1) in the mitochondrial membrane. MLCL (2-16:1, 3-16:1, 4-16:1):PC (1-16:1, 2-18:1) acyltransferase, mitochondrial membrane (reversible) (No1), encoded by TAZ1.
- monolysocardiolipin (2-16:1, 3-16:1, 4-16:1) + phosphatidylcholine (1-16:1, 2-18:1) + 8.2305e-06 holo_prot_Q06510 → cardiolipin (1-18:1, 2-16:1, 3-16:1, 4-16:1) + 1-acylglycerophosphocholine (16:1) in the mitochondrial membrane. MLCL (2-16:1, 3-16:1, 4-16:1):PC (1-16:1, 2-18:1) acyltransferase, mitochondrial membrane (No1), encoded by TAZ1.
- cardiolipin (1-18:1, 2-16:1, 3-16:1, 4-16:1) + 1-acylglycerophosphocholine (18:0) + 8.2305e-06 holo_prot_Q06510 → monolysocardiolipin (2-16:1, 3-16:1, 4-16:1) + phosphatidylcholine (1-18:0, 2-18:1) in the mitochondrial membrane. MLCL (2-16:1, 3-16:1, 4-16:1):PC (1-18:0, 2-18:1) acyltransferase, mitochondrial membrane (reversible) (No1), encoded by TAZ1.
- monolysocardiolipin (2-16:1, 3-16:1, 4-16:1) + phosphatidylcholine (1-18:0, 2-18:1) + 8.2305e-06 holo_prot_Q06510 → cardiolipin (1-18:1, 2-16:1, 3-16:1, 4-16:1) + 1-acylglycerophosphocholine (18:0) in the mitochondrial membrane. MLCL (2-16:1, 3-16:1, 4-16:1):PC (1-18:0, 2-18:1) acyltransferase, mitochondrial membrane (No1), encoded by TAZ1.
- cardiolipin (1-18:1, 2-16:1, 3-16:1, 4-16:1) + 1-acylglycerophosphocholine (18:1) + 8.2305e-06 holo_prot_Q06510 → monolysocardiolipin (2-16:1, 3-16:1, 4-16:1) + phosphatidylcholine (1-18:1, 2-18:1) in the mitochondrial membrane. MLCL (2-16:1, 3-16:1, 4-16:1):PC (1-18:1, 2-18:1) acyltransferase, mitochondrial membrane (reversible) (No1), encoded by TAZ1.
- monolysocardiolipin (2-16:1, 3-16:1, 4-16:1) + phosphatidylcholine (1-18:1, 2-18:1) + 8.2305e-06 holo_prot_Q06510 → cardiolipin (1-18:1, 2-16:1, 3-16:1, 4-16:1) + 1-acylglycerophosphocholine (18:1) in the mitochondrial membrane. MLCL (2-16:1, 3-16:1, 4-16:1):PC (1-18:1, 2-18:1) acyltransferase, mitochondrial membrane (No1), encoded by TAZ1.
- cardiolipin (1-18:1, 2-16:1, 3-16:1, 4-16:1) + 1-acylglycerophosphocholine (16:0) + 8.2305e-06 holo_prot_Q06510 → monolysocardiolipin (1-18:1, 2-16:1, 4-16:1) + phosphatidylcholine (1-16:0, 2-16:1) in the mitochondrial membrane. MLCL (1-18:1, 2-16:1, 4-16:1):PC (1-16:0, 2-16:1) acyltransferase, mitochondrial membrane (reversible) (No1), encoded by TAZ1.
- monolysocardiolipin (1-18:1, 2-16:1, 4-16:1) + phosphatidylcholine (1-16:1, 2-16:1) + 8.2305e-06 holo_prot_Q06510 → cardiolipin (1-18:1, 2-16:1, 3-16:1, 4-16:1) + 1-acylglycerophosphocholine (16:1) in the mitochondrial membrane. MLCL (1-18:1, 2-16:1, 4-16:1):PC (1-16:1, 2-16:1) acyltransferase, mitochondrial membrane (No1), encoded by TAZ1.
- cardiolipin (1-18:1, 2-16:1, 3-16:1, 4-16:1) + 1-acylglycerophosphocholine (16:1) + 8.2305e-06 holo_prot_Q06510 → monolysocardiolipin (1-18:1, 2-16:1, 4-16:1) + phosphatidylcholine (1-16:1, 2-16:1) in the mitochondrial membrane. MLCL (1-18:1, 2-16:1, 4-16:1):PC (1-16:1, 2-16:1) acyltransferase, mitochondrial membrane (reversible) (No1), encoded by TAZ1.
- monolysocardiolipin (1-18:1, 2-16:1, 4-16:1) + phosphatidylcholine (1-18:0, 2-16:1) + 8.2305e-06 holo_prot_Q06510 → cardiolipin (1-18:1, 2-16:1, 3-16:1, 4-16:1) + 1-acylglycerophosphocholine (18:0) in the mitochondrial membrane. MLCL (1-18:1, 2-16:1, 4-16:1):PC (1-18:0, 2-16:1) acyltransferase, mitochondrial membrane (No1), encoded by TAZ1.
- cardiolipin (1-18:1, 2-16:1, 3-16:1, 4-16:1) + 1-acylglycerophosphocholine (18:0) + 8.2305e-06 holo_prot_Q06510 → monolysocardiolipin (1-18:1, 2-16:1, 4-16:1) + phosphatidylcholine (1-18:0, 2-16:1) in the mitochondrial membrane. MLCL (1-18:1, 2-16:1, 4-16:1):PC (1-18:0, 2-16:1) acyltransferase, mitochondrial membrane (reversible) (No1), encoded by TAZ1.
- monolysocardiolipin (1-18:1, 2-16:1, 4-16:1) + phosphatidylcholine (1-18:1, 2-16:1) + 8.2305e-06 holo_prot_Q06510 → cardiolipin (1-18:1, 2-16:1, 3-16:1, 4-16:1) + 1-acylglycerophosphocholine (18:1) in the mitochondrial membrane. MLCL (1-18:1, 2-16:1, 4-16:1):PC (1-18:1, 2-16:1) acyltransferase, mitochondrial membrane (No1), encoded by TAZ1.
- cardiolipin (1-18:1, 2-16:1, 3-16:1, 4-16:1) + 1-acylglycerophosphocholine (18:1) + 8.2305e-06 holo_prot_Q06510 → monolysocardiolipin (1-18:1, 2-16:1, 4-16:1) + phosphatidylcholine (1-18:1, 2-16:1) in the mitochondrial membrane. MLCL (1-18:1, 2-16:1, 4-16:1):PC (1-18:1, 2-16:1) acyltransferase, mitochondrial membrane (reversible) (No1), encoded by TAZ1.
- monolysocardiolipin (1-18:1, 2-16:1, 4-16:1) + phosphatidylcholine (1-16:0, 2-18:1) + 8.2305e-06 holo_prot_Q06510 → cardiolipin (1-18:1, 2-16:1, 3-18:1, 4-16:1) + 1-acylglycerophosphocholine (16:0) in the mitochondrial membrane. MLCL (1-18:1, 2-16:1, 4-16:1):PC (1-16:0, 2-18:1) acyltransferase, mitochondrial membrane (No1), encoded by TAZ1.
- cardiolipin (1-18:1, 2-16:1, 3-18:1, 4-16:1) + 1-acylglycerophosphocholine (16:0) + 8.2305e-06 holo_prot_Q06510 → monolysocardiolipin (2-16:1, 3-18:1, 4-16:1) + phosphatidylcholine (1-16:0, 2-18:1) in the mitochondrial membrane. MLCL (2-16:1, 3-18:1, 4-16:1):PC (1-16:0, 2-18:1) acyltransferase, mitochondrial membrane (reversible) (No1), encoded by TAZ1.
- monolysocardiolipin (2-16:1, 3-18:1, 4-16:1) + phosphatidylcholine (1-16:0, 2-18:1) + 8.2305e-06 holo_prot_Q06510 → cardiolipin (1-18:1, 2-16:1, 3-18:1, 4-16:1) + 1-acylglycerophosphocholine (16:0) in the mitochondrial membrane. MLCL (2-16:1, 3-18:1, 4-16:1):PC (1-16:0, 2-18:1) acyltransferase, mitochondrial membrane (No1), encoded by TAZ1.
- cardiolipin (1-18:1, 2-16:1, 3-18:1, 4-16:1) + 1-acylglycerophosphocholine (16:1) + 8.2305e-06 holo_prot_Q06510 → monolysocardiolipin (2-16:1, 3-18:1, 4-16:1) + phosphatidylcholine (1-16:1, 2-18:1) in the mitochondrial membrane. MLCL (2-16:1, 3-18:1, 4-16:1):PC (1-16:1, 2-18:1) acyltransferase, mitochondrial membrane (reversible) (No1), encoded by TAZ1.
- monolysocardiolipin (2-16:1, 3-18:1, 4-16:1) + phosphatidylcholine (1-16:1, 2-18:1) + 8.2305e-06 holo_prot_Q06510 → cardiolipin (1-18:1, 2-16:1, 3-18:1, 4-16:1) + 1-acylglycerophosphocholine (16:1) in the mitochondrial membrane. MLCL (2-16:1, 3-18:1, 4-16:1):PC (1-16:1, 2-18:1) acyltransferase, mitochondrial membrane (No1), encoded by TAZ1.
- cardiolipin (1-18:1, 2-16:1, 3-18:1, 4-16:1) + 1-acylglycerophosphocholine (18:0) + 8.2305e-06 holo_prot_Q06510 → monolysocardiolipin (2-16:1, 3-18:1, 4-16:1) + phosphatidylcholine (1-18:0, 2-18:1) in the mitochondrial membrane. MLCL (2-16:1, 3-18:1, 4-16:1):PC (1-18:0, 2-18:1) acyltransferase, mitochondrial membrane (reversible) (No1), encoded by TAZ1.
- monolysocardiolipin (2-16:1, 3-18:1, 4-16:1) + phosphatidylcholine (1-18:0, 2-18:1) + 8.2305e-06 holo_prot_Q06510 → cardiolipin (1-18:1, 2-16:1, 3-18:1, 4-16:1) + 1-acylglycerophosphocholine (18:0) in the mitochondrial membrane. MLCL (2-16:1, 3-18:1, 4-16:1):PC (1-18:0, 2-18:1) acyltransferase, mitochondrial membrane (No1), encoded by TAZ1.
- cardiolipin (1-18:1, 2-16:1, 3-18:1, 4-16:1) + 1-acylglycerophosphocholine (18:1) + 8.2305e-06 holo_prot_Q06510 → monolysocardiolipin (2-16:1, 3-18:1, 4-16:1) + phosphatidylcholine (1-18:1, 2-18:1) in the mitochondrial membrane. MLCL (2-16:1, 3-18:1, 4-16:1):PC (1-18:1, 2-18:1) acyltransferase, mitochondrial membrane (reversible) (No1), encoded by TAZ1.
- monolysocardiolipin (2-16:1, 3-18:1, 4-16:1) + phosphatidylcholine (1-18:1, 2-18:1) + 8.2305e-06 holo_prot_Q06510 → cardiolipin (1-18:1, 2-16:1, 3-18:1, 4-16:1) + 1-acylglycerophosphocholine (18:1) in the mitochondrial membrane. MLCL (2-16:1, 3-18:1, 4-16:1):PC (1-18:1, 2-18:1) acyltransferase, mitochondrial membrane (No1), encoded by TAZ1.
- cardiolipin (1-18:1, 2-16:1, 3-18:1, 4-16:1) + 1-acylglycerophosphocholine (16:0) + 8.2305e-06 holo_prot_Q06510 → monolysocardiolipin (1-18:1, 2-16:1, 4-16:1) + phosphatidylcholine (1-16:0, 2-18:1) in the mitochondrial membrane. MLCL (1-18:1, 2-16:1, 4-16:1):PC (1-16:0, 2-18:1) acyltransferase, mitochondrial membrane (reversible) (No1), encoded by TAZ1.
- monolysocardiolipin (1-18:1, 2-16:1, 4-16:1) + phosphatidylcholine (1-16:1, 2-18:1) + 8.2305e-06 holo_prot_Q06510 → cardiolipin (1-18:1, 2-16:1, 3-18:1, 4-16:1) + 1-acylglycerophosphocholine (16:1) in the mitochondrial membrane. MLCL (1-18:1, 2-16:1, 4-16:1):PC (1-16:1, 2-18:1) acyltransferase, mitochondrial membrane (No1), encoded by TAZ1.
- cardiolipin (1-18:1, 2-16:1, 3-18:1, 4-16:1) + 1-acylglycerophosphocholine (16:1) + 8.2305e-06 holo_prot_Q06510 → monolysocardiolipin (1-18:1, 2-16:1, 4-16:1) + phosphatidylcholine (1-16:1, 2-18:1) in the mitochondrial membrane. MLCL (1-18:1, 2-16:1, 4-16:1):PC (1-16:1, 2-18:1) acyltransferase, mitochondrial membrane (reversible) (No1), encoded by TAZ1.
- monolysocardiolipin (1-18:1, 2-16:1, 4-16:1) + phosphatidylcholine (1-18:0, 2-18:1) + 8.2305e-06 holo_prot_Q06510 → cardiolipin (1-18:1, 2-16:1, 3-18:1, 4-16:1) + 1-acylglycerophosphocholine (18:0) in the mitochondrial membrane. MLCL (1-18:1, 2-16:1, 4-16:1):PC (1-18:0, 2-18:1) acyltransferase, mitochondrial membrane (No1), encoded by TAZ1.
- cardiolipin (1-18:1, 2-16:1, 3-18:1, 4-16:1) + 1-acylglycerophosphocholine (18:0) + 8.2305e-06 holo_prot_Q06510 → monolysocardiolipin (1-18:1, 2-16:1, 4-16:1) + phosphatidylcholine (1-18:0, 2-18:1) in the mitochondrial membrane. MLCL (1-18:1, 2-16:1, 4-16:1):PC (1-18:0, 2-18:1) acyltransferase, mitochondrial membrane (reversible) (No1), encoded by TAZ1.
- monolysocardiolipin (1-18:1, 2-16:1, 4-16:1) + phosphatidylcholine (1-18:1, 2-18:1) + 8.2305e-06 holo_prot_Q06510 → cardiolipin (1-18:1, 2-16:1, 3-18:1, 4-16:1) + 1-acylglycerophosphocholine (18:1) in the mitochondrial membrane. MLCL (1-18:1, 2-16:1, 4-16:1):PC (1-18:1, 2-18:1) acyltransferase, mitochondrial membrane (No1), encoded by TAZ1.
- cardiolipin (1-18:1, 2-16:1, 3-18:1, 4-16:1) + 1-acylglycerophosphocholine (18:1) + 8.2305e-06 holo_prot_Q06510 → monolysocardiolipin (1-18:1, 2-16:1, 4-16:1) + phosphatidylcholine (1-18:1, 2-18:1) in the mitochondrial membrane. MLCL (1-18:1, 2-16:1, 4-16:1):PC (1-18:1, 2-18:1) acyltransferase, mitochondrial membrane (reversible) (No1), encoded by TAZ1.
- monolysocardiolipin (2-16:1, 3-18:0, 4-16:1) + phosphatidylcholine (1-18:1, 2-18:1) + 8.2305e-06 holo_prot_Q06510 → cardiolipin (1-18:1, 2-16:1, 3-18:0, 4-16:1) + 1-acylglycerophosphocholine (18:1) in the mitochondrial membrane. MLCL (2-16:1, 3-18:0, 4-16:1):PC (1-18:1, 2-18:1) acyltransferase, mitochondrial membrane (No1), encoded by TAZ1.
- H2O [mitochondrial membrane] + cardiolipin (1-18:1, 2-16:1, 3-18:0, 4-16:1) [mitochondrial membrane] + 1.7253e-06 holo_prot_P53264 [mitochondrion] → H+ [mitochondrial membrane] + stearate [mitochondrial membrane] + monolysocardiolipin (1-18:1, 2-16:1, 4-16:1) [mitochondrial membrane]. CL (1-18:1, 2-16:1, 3-18:0, 4-16:1) phospholipase (3-position), mitochondrial membrane (No1), encoded by CLD1.
- cardiolipin (1-18:1, 2-16:1, 3-18:0, 4-16:1) + 1-acylglycerophosphocholine (16:0) + 8.2305e-06 holo_prot_Q06510 → monolysocardiolipin (2-16:1, 3-18:0, 4-16:1) + phosphatidylcholine (1-16:0, 2-18:1) in the mitochondrial membrane. MLCL (2-16:1, 3-18:0, 4-16:1):PC (1-16:0, 2-18:1) acyltransferase, mitochondrial membrane (reversible) (No1), encoded by TAZ1.
- monolysocardiolipin (2-16:1, 3-18:0, 4-16:1) + phosphatidylcholine (1-16:0, 2-16:1) + 8.2305e-06 holo_prot_Q06510 → cardiolipin (1-16:1, 2-16:1, 3-18:0, 4-16:1) + 1-acylglycerophosphocholine (16:0) in the mitochondrial membrane. MLCL (2-16:1, 3-18:0, 4-16:1):PC (1-16:0, 2-16:1) acyltransferase, mitochondrial membrane (No1), encoded by TAZ1.
- H2O [mitochondrial membrane] + cardiolipin (1-16:1, 2-16:1, 3-18:0, 4-16:1) [mitochondrial membrane] + 1.7253e-06 holo_prot_P53264 [mitochondrion] → H+ [mitochondrial membrane] + stearate [mitochondrial membrane] + monolysocardiolipin (1-16:1, 2-16:1, 4-16:1) [mitochondrial membrane]. CL (1-16:1, 2-16:1, 3-18:0, 4-16:1) phospholipase (3-position), mitochondrial membrane (No1), encoded by CLD1.
- cardiolipin (1-16:1, 2-16:1, 3-18:0, 4-16:1) + 1-acylglycerophosphocholine (16:0) + 8.2305e-06 holo_prot_Q06510 → monolysocardiolipin (2-16:1, 3-18:0, 4-16:1) + phosphatidylcholine (1-16:0, 2-16:1) in the mitochondrial membrane. MLCL (2-16:1, 3-18:0, 4-16:1):PC (1-16:0, 2-16:1) acyltransferase, mitochondrial membrane (reversible) (No1), encoded by TAZ1.
- monolysocardiolipin (2-16:1, 3-18:0, 4-16:1) + phosphatidylcholine (1-16:1, 2-16:1) + 8.2305e-06 holo_prot_Q06510 → cardiolipin (1-16:1, 2-16:1, 3-18:0, 4-16:1) + 1-acylglycerophosphocholine (16:1) in the mitochondrial membrane. MLCL (2-16:1, 3-18:0, 4-16:1):PC (1-16:1, 2-16:1) acyltransferase, mitochondrial membrane (No1), encoded by TAZ1.
- cardiolipin (1-16:1, 2-16:1, 3-18:0, 4-16:1) + 1-acylglycerophosphocholine (16:1) + 8.2305e-06 holo_prot_Q06510 → monolysocardiolipin (2-16:1, 3-18:0, 4-16:1) + phosphatidylcholine (1-16:1, 2-16:1) in the mitochondrial membrane. MLCL (2-16:1, 3-18:0, 4-16:1):PC (1-16:1, 2-16:1) acyltransferase, mitochondrial membrane (reversible) (No1), encoded by TAZ1.
- monolysocardiolipin (2-16:1, 3-18:0, 4-16:1) + phosphatidylcholine (1-18:0, 2-16:1) + 8.2305e-06 holo_prot_Q06510 → cardiolipin (1-16:1, 2-16:1, 3-18:0, 4-16:1) + 1-acylglycerophosphocholine (18:0) in the mitochondrial membrane. MLCL (2-16:1, 3-18:0, 4-16:1):PC (1-18:0, 2-16:1) acyltransferase, mitochondrial membrane (No1), encoded by TAZ1.
- cardiolipin (1-16:1, 2-16:1, 3-18:0, 4-16:1) + 1-acylglycerophosphocholine (18:0) + 8.2305e-06 holo_prot_Q06510 → monolysocardiolipin (2-16:1, 3-18:0, 4-16:1) + phosphatidylcholine (1-18:0, 2-16:1) in the mitochondrial membrane. MLCL (2-16:1, 3-18:0, 4-16:1):PC (1-18:0, 2-16:1) acyltransferase, mitochondrial membrane (reversible) (No1), encoded by TAZ1.
- monolysocardiolipin (2-16:1, 3-18:0, 4-16:1) + phosphatidylcholine (1-18:1, 2-16:1) + 8.2305e-06 holo_prot_Q06510 → cardiolipin (1-16:1, 2-16:1, 3-18:0, 4-16:1) + 1-acylglycerophosphocholine (18:1) in the mitochondrial membrane. MLCL (2-16:1, 3-18:0, 4-16:1):PC (1-18:1, 2-16:1) acyltransferase, mitochondrial membrane (No1), encoded by TAZ1.
- cardiolipin (1-16:1, 2-16:1, 3-18:0, 4-16:1) + 1-acylglycerophosphocholine (18:1) + 8.2305e-06 holo_prot_Q06510 → monolysocardiolipin (2-16:1, 3-18:0, 4-16:1) + phosphatidylcholine (1-18:1, 2-16:1) in the mitochondrial membrane. MLCL (2-16:1, 3-18:0, 4-16:1):PC (1-18:1, 2-16:1) acyltransferase, mitochondrial membrane (reversible) (No1), encoded by TAZ1.

Subsystem: Glycerophospholipid metabolism